One subsystem of KBase model GCF_000091665.1, a genome-scale metabolic model of Methanocaldococcus jannaschii DSM 2661: 5 reactions.
The model file names no subsystems; reactions are grouped by the subsystem or pathway that their identifiers have in BiGG, VMH, KEGG or MetaCyc, so a group may be only a fragment of its pathway.

- PPi + AMP + Tetradecenoyl-CoA → ATP + CoA + tetradecenoate in the cytosol. fatty-acid--CoA ligase (tetradecenoate), peroxisomal, no gene assigned.
- CoA + CO2 + Acetoacetyl-ACP → Acetyl-CoA + Malonyl-acyl-carrierprotein- in the cytosol. FabH (EC 2.3.1.180), no gene assigned.
- 2 NADPH + 2 H+ + Malonyl-acyl-carrierprotein- + Palmitoyl-ACP → H2O + 2 NADP + CO2 + ACP + Octadecanoyl-ACP in the cytosol. fatty-acyl-ACP synthase (n-C18:0ACP), mitochondrial, no gene assigned.
- 3 H2O + 3 NADP + CO2 + ACP + Hexadecenoyl-ACP → 3 NADPH + O2 + 2 H+ + Myristoyl-ACP + Malonyl-acyl-carrierprotein- in the cytosol. fatty-acyl-ACP synthase (n-C16:1ACP), mitochondrial, no gene assigned.
- H2O + 2 NADP + CO2 + Myristoyl-ACP + ACP → 2 NADPH + 2 H+ + Dodecanoyl-ACP + Malonyl-acyl-carrierprotein- in the cytosol. fatty-acyl-ACP synthase (n-C14:0ACP), mitochondrial, no gene assigned.

Subsystem: Fatty acid biosynthesis